Organism: Flavisphingopyxis soli. Proteins placed by automatic annotation (unreviewed entries).

Sub-pathway: L-valine from pyruvate
Step 2 of 4: ketol-acid reductoisomerase (NADP(+)) (EC 1.1.1.86); ketol-acid reductoisomerase [NAD(P)(+)] (EC 1.1.1.383). Genes: ilvC (FSZ31_08560, A0A5C6UB82)
  (2R)-2,3-dihydroxy-3-methylbutanoate + NADP(+) = (2S)-2-acetolactate + NADPH + H(+) [RHEA:22068]
Step 4 of 4: branched-chain-amino-acid transaminase (EC 2.6.1.42). Genes: FSZ31_10390 (A0A5C6U5U6)
  L-isoleucine + 2-oxoglutarate = (S)-3-methyl-2-oxopentanoate + L-glutamate [RHEA:24801]
  L-leucine + 2-oxoglutarate = 4-methyl-2-oxopentanoate + L-glutamate [RHEA:18321]
  L-valine + 2-oxoglutarate = 3-methyl-2-oxobutanoate + L-glutamate [RHEA:24813]

Pathway: L-valine biosynthesis (amino-acid biosynthesis) in Flavisphingopyxis soli.
